Pyridoxine 5'-phosphate biosynthesis in Breoghania corrubedonensis

Class: Cofactor biosynthesis. Proteins placed by automatic annotation (unreviewed entries).

Sub-pathway: pyridoxine 5'-phosphate from D-erythrose 4-phosphate
Step 4 of 5: 4-hydroxythreonine-4-phosphate dehydrogenase (EC 1.1.1.262). Genes: pdxA (C8N35_10461, A0A2T5V9L4)
  4-(phosphooxy)-L-threonine + NAD(+) = 3-amino-2-oxopropyl phosphate + CO2 + NADH [RHEA:32275]
Step 5 of 5: pyridoxine 5'-phosphate synthase (EC 2.6.99.2). Genes: pdxJ (C8N35_10230, A0A2T5VC44)
  3-amino-2-oxopropyl phosphate + 1-deoxy-D-xylulose 5-phosphate = pyridoxine 5'-phosphate + phosphate + 2 H2O + H(+) [RHEA:15265]
